Bacterial invasion of epithelial cells - Vidua chalybeata (village indigobird)
KEGG pathway vcha05100
Organism: Vidua chalybeata (village indigobird) (Eukaryotes > Animals > Birds > Passeriformes)
Genes are placed on KEGG's reference pathway by orthology. The organism may not use every step.
Only part of this genome's gene assignments is listed here.
Class: Human Diseases > Infectious disease: bacterial

Interactions and regulation (reference wiring, genes placed by orthology):
128793347 [CDH1] activates CTNNB1.
CTNNB1 is linked to CTNNA2/CTNNA3/CTNNA1 (relation type not given).
CBL ubiquitinates MET.
MET phosphorylates GAB1.
GAB1 activates PIK3R1 group (PIK3R1, PIK3R3, PIK3R2, PIK3CB, PIK3CA, PIK3CD) and CRKL/CRK.
PIK3R1 group activates CDC42.
CDC42 activates WASL.
WASL activates ACTR3 group (ACTR3, ACTR3B, ARPC5, ARPC5L, ARPC4, ARPC1A, ARPC1B, ARPC2).
ACTR3 group activates ACTB/ACTG1/128794856 [ACTB_G1].
SRC activates CTTN/128788398 [CTTN] and PTK2.
CTTN/128788398 [CTTN] activates DNM3/DNM1/DNM2.
PTK2 activates BCAR1.
BCAR1 phosphorylates PXN.
PXN activates ACTB/ACTG1/128794856 [ACTB_G1].
FN1 activates ITGA5/ITGB1.
ITGA5/ITGB1 activates ILK.
ILK phosphorylates PXN.
RHOG/128795114 [RHOG] activates ELMO1/ELMO2/ELMO3.
RHOA activates ACTB/ACTG1/128794856 [ACTB_G1].
VCL activates ACTB/ACTG1/128794856 [ACTB_G1].

Genes:
PIK3CB (128792956): phosphatidylinositol-4,5-bisphosphate 3-kinase catalytic subunit alpha/beta/delta [K00922; EC 2.7.1.153]
PIK3CA (128793042): phosphatidylinositol-4,5-bisphosphate 3-kinase catalytic subunit alpha/beta/delta [K00922; EC 2.7.1.153]
PIK3CD (128798989): phosphatidylinositol-4,5-bisphosphate 3-kinase catalytic subunit alpha/beta/delta [K00922; EC 2.7.1.153]
DNM3 (128791907): dynamin 1/3 [K01528; EC 3.6.5.5]
DNM1 (128798522): dynamin 1/3 [K01528; EC 3.6.5.5]
CTNNB1 (128784560): catenin beta 1 [K02105]
PIK3R1 (128781713): phosphoinositide-3-kinase regulatory subunit alpha/beta/delta [K02649]
PIK3R3 (128792004): phosphoinositide-3-kinase regulatory subunit alpha/beta/delta [K02649]
PIK3R2 (128800581): phosphoinositide-3-kinase regulatory subunit alpha/beta/delta [K02649]
CDC42 (128799039): cell division control protein 42 [K04393]
CRKL (128797038): C-crk adapter molecule crk [K04438]
CRK (128797986): C-crk adapter molecule crk [K04438]
RHOA (128794014): Ras homolog gene family, member A [K04513]
CLTB (128795912): clathrin light chain B [K04645]
CLTCL1 (128797150): clathrin heavy chain [K04646]
CLTC (128797964): clathrin heavy chain [K04646]
CBL (128799164): E3 ubiquitin-protein ligase CBL [K04707; EC 2.3.2.27]
MET (128787768): proto-oncogene tyrosine-protein kinase Met [K05099; EC 2.7.10.1]
128793347: cadherin 1, type 1, E-cadherin [K05689]
CTNNA2 (128786651): catenin alpha [K05691]
CTNNA3 (128791208): catenin alpha [K05691]
CTNNA1 (128795567): catenin alpha [K05691]
128794856: actin beta/gamma 1 [K05692]
ACTB (128796425): actin beta/gamma 1 [K05692]
ACTG1 (128797881): actin beta/gamma 1 [K05692]
VCL (128791367): vinculin [K05700]
SRC (128796635): tyrosine-protein kinase Src [K05704; EC 2.7.10.2]
FN1 (128791058): fibronectin 1 [K05717]
ITGB1 (128793458): integrin beta 1 [K05719]
PTK2 (128792892): focal adhesion kinase 1 [K05725; EC 2.7.10.2]
BCAR1 (128793661): breast cancer anti-estrogen resistance 1 [K05726]
ARPC5 (128792532): actin related protein 2/3 complex, subunit 5 [K05754]
ARPC5L (128798589): actin related protein 2/3 complex, subunit 5 [K05754]
ARPC4 (128793927): actin related protein 2/3 complex, subunit 4 [K05755]
ARPC1A (128796122): actin related protein 2/3 complex, subunit 1A/1B [K05757]
ARPC1B (128796123): actin related protein 2/3 complex, subunit 1A/1B [K05757]
ARPC2 (128790913): actin related protein 2/3 complex, subunit 2 [K05758]
PXN (128796937): paxillin [K05760]
128788398: cortactin [K06106]
CTTN (128789121): cortactin [K06106]
ILK (128802199): integrin-linked kinase [K06272; EC 2.7.11.1]
CAV1 (128788752): caveolin 1 [K06278]
SHC1 (128801209): SHC-transforming protein 1 [K06279]
ITGA5 (128801428): integrin alpha 5 [K06484]
RHOG (128783490): Ras homolog gene family, member G [K07863]
128795114: Ras homolog gene family, member G [K07863]
GAB1 (128787268): GRB2-associated-binding protein 1 [K09593]
ELMO1 (128787743): engulfment and cell motility protein 1 [K12366]
CAV2 (128788745): caveolin 2 [K12958]
CAV3 (128794209): caveolin 3 [K12959]
MAD2L2 (128798858): mitotic spindle assembly checkpoint protein MAD2B [K13728]
SHC2 (128800766): SHC-transforming protein 2 [K17447]
SHC3 (128782392): SHC-transforming protein 3 [K17448]
SHC4 (128794883): SHC-transforming protein 4 [K17449]
ACTR3 (128790856): actin-related protein 3 [K18584]
ACTR3B (128799345): actin-related protein 3 [K18584]
ELMO2 (128796763): engulfment and cell motility protein 2 [K18985]
ELMO3 (128793846): engulfment and cell motility protein 3 [K19241]
DNM2 (128782603): dynamin 2 [K23484; EC 3.6.5.5]
WASL (128788357): neural Wiskott-Aldrich syndrome protein [K23612]
